Transport, Outer Membrane Porin in Sulfitobacter brevis DSM 11443
Subsystem of EMBL GEMs Sulfitobacter brevis DSM 11443, a genome-scale metabolic model of Sulfitobacter brevis DSM 11443. It holds 60 reactions and 5 genes.
The model file names no subsystems; reactions are grouped by the subsystem or pathway that their identifiers have in BiGG, VMH, KEGG or MetaCyc, so a group may be only a fragment of its pathway.

reaction | equation | compartment | EC | gene rule | PMID
3 hydroxyphenylacetic acid transport via diffusion extracellular to periplasm | 3 Hydroxyphenylacetic acid [extracellular space] <-> 3 Hydroxyphenylacetic acid [periplasm] | several | - | WP_093922268.1 | -
Acetate transport via diffusion (extracellular to periplasm) | Acetate [extracellular space] <-> Acetate [periplasm] | several | - | WP_093922092.1 or WP_093924194.1 | -
GlcNAc-anhMurNAc transport via diffusion (extracellular to periplasm) | N-Acetyl-D-glucosamine(anhydrous)N-Acetylmuramic acid [extracellular space] <-> N-Acetyl-D-glucosamine(anhydrous)N-Acetylmuramic acid [periplasm] | several | - | - | -
L-aspartate transport via diffusion (extracellular to periplasm) | L-Aspartate [extracellular space] <-> L-Aspartate [periplasm] | several | - | - | -
Butyrate transport via diffusion (extracellular to periplasm) | Butyrate (n-C4:0) [extracellular space] <-> Butyrate (n-C4:0) [periplasm] | several | - | WP_093922092.1 or WP_093924194.1 | -
Calcium (Ca+2) transport via diffusion (extracellular to periplasm) | Calcium [extracellular space] <-> Calcium [periplasm] | several | 3.6.3.8 | WP_093922092.1 or WP_093924194.1 | -
Cadmium (Cd+2) transport via diffusion (extracellular to periplasm) | Cadmium [extracellular space] <-> Cadmium [periplasm] | several | - | WP_093922092.1 or WP_093924194.1 | -
Chloride (Cl-1) transport via diffusion (extracellular to periplasm) | Chloride [extracellular space] <-> Chloride [periplasm] | several | - | WP_093922092.1 or WP_093924194.1 | -
CO2 transport via diffusion (extracellular to periplasm) | CO2 [extracellular space] <-> CO2 [periplasm] | several | - | WP_093922092.1 or WP_093924194.1 | -
Cobalt (Co+2) transport via diffusion (extracellular to periplasm) | Co2+ [extracellular space] <-> Co2+ [periplasm] | several | - | WP_093922092.1 or WP_093924194.1 | -
Copper (Cu+2) transport via diffusion (extracellular to periplasm) | Cu2+ [extracellular space] <-> Cu2+ [periplasm] | several | - | WP_093922092.1 or WP_093924194.1 | -
Copper (Cu+1) transport via diffusion (extracellular to periplasm) | Cu+ [extracellular space] <-> Cu+ [periplasm] | several | - | WP_093922092.1 or WP_093924194.1 | -
D-arabinose transport via diffusion (extracellular to periplasm) | D Arabinose [extracellular space] <-> D Arabinose [periplasm] | several | - | WP_093922268.1 | -
Decanoate transport via diffusion (extracellular to periplasm) | Decanoate (n-C10:0) [extracellular space] <-> Decanoate (n-C10:0) [periplasm] | several | - | - | -
Ethanol transport via diffusion (extracellular to periplasm) | Ethanol [extracellular space] <-> Ethanol [periplasm] | several | - | WP_093922092.1 or WP_093924194.1 | -
Iron (II) transport via diffusion (extracellular to periplasm) | Fe2+ [extracellular space] <-> Fe2+ [periplasm] | several | - | WP_093922092.1 or WP_093924194.1 | -
Iron (III) transport via diffusion (extracellular to periplasm) | Fe3+ [extracellular space] <-> Fe3+ [periplasm] | several | - | WP_093922092.1 or WP_093924194.1 | -
Formate transport via diffusion (extracellular to periplasm) | Formate [extracellular space] <-> Formate [periplasm] | several | - | WP_093922092.1 or WP_093924194.1 | -
Beta D-galactose transport via diffusion (extracellular to periplasm) | Beta D-Galactose [extracellular space] <-> Beta D-Galactose [periplasm] | several | - | - | -
D-galactose transport via diffusion (extracellular to periplasm) | D-Galactose [extracellular space] <-> D-Galactose [periplasm] | several | - | - | -
D-galacturonate transport via diffusion (extracellular to periplasm) | D-Galacturonate [extracellular space] <-> D-Galacturonate [periplasm] | several | - | WP_093922092.1 or WP_093924194.1 | -
D-gluconate transport via diffusion (extracellular to periplasm) | D-Gluconate [extracellular space] <-> D-Gluconate [periplasm] | several | - | - | -
Glucose transport via diffusion (extracellular to periplasm) | D-Glucose [extracellular space] <-> D-Glucose [periplasm] | several | - | - | -
D-glucuronat transport via diffusion (extracellular to periplasm) | D-Glucuronate [extracellular space] <-> D-Glucuronate [periplasm] | several | - | WP_093922092.1 or WP_093924194.1 | -
Glycine betaine transport via diffusion (extracellular to periplasm) | Glycine betaine [extracellular space] <-> Glycine betaine [periplasm] | several | - | - | -
Glycerol-3-phosphate transport via diffusion (extracellular to periplasm) | Glycerol 3-phosphate [extracellular space] <-> Glycerol 3-phosphate [periplasm] | several | - | - | -
Glycerol transport via diffusion (extracellular to periplasm) | Glycerol [extracellular space] <-> Glycerol [periplasm] | several | - | WP_093922092.1 or WP_093924194.1 | -
Glycine transport via diffusion (extracellular to periplasm) | Glycine [extracellular space] <-> Glycine [periplasm] | several | - | - | -
Glutathione transport via diffusion (extracellular to periplasm) | Reduced glutathione [extracellular space] <-> Reduced glutathione [periplasm] | several | - | - | -
H2O transport via diffusion (extracellular to periplasm) | H2O [extracellular space] <-> H2O [periplasm] | several | - | WP_093922092.1 or WP_093922866.1 or WP_093924178.1 or WP_093924194.1 (can also be spontaneous) | -
Hydrogen transport via diffusion (extracellular to periplasm) | H2 [extracellular space] <-> H2 [periplasm] | several | - | WP_093922092.1 or WP_093924194.1 | -
L-histidine transport via diffusion (extracellular to periplasm) | L-Histidine [extracellular space] <-> L-Histidine [periplasm] | several | - | - | -
Proton transport via diffusion (extracellular to periplasm) | H+ [extracellular space] <-> H+ [periplasm] | several | - | WP_093922092.1 or WP_093924194.1 | -
Hypoxanthine transport via diffusion (extracellular to periplasm) | Hypoxanthine [extracellular space] <-> Hypoxanthine [periplasm] | several | - | WP_093922092.1 or WP_093924194.1 | -
L-isoleucine transport via diffusion (extracellular to periplasm) | L-Isoleucine [extracellular space] <-> L-Isoleucine [periplasm] | several | - | WP_093922092.1 or WP_093924194.1 | -
Potassium transport via diffusion (extracellular to periplasm) | Potassium [extracellular space] <-> Potassium [periplasm] | several | - | WP_093922092.1 or WP_093924194.1 | -
L-leucine transport via diffusion (extracellular to periplasm) | L-Leucine [extracellular space] <-> L-Leucine [periplasm] | several | - | WP_093922092.1 or WP_093924194.1 | -
L-lysine transport via diffusion (extracellular to periplasm) | L-Lysine [extracellular space] <-> L-Lysine [periplasm] | several | - | WP_093922092.1 or WP_093924194.1 | -
Melibiose transport via diffusion (extracellular to periplasm) | Melibiose [extracellular space] <-> Melibiose [periplasm] | several | - | - | -
Methanol transport via diffusion (extracellular to periplasm) | Methanol [extracellular space] <-> Methanol [periplasm] | several | - | WP_093922092.1 or WP_093924194.1 | -
L-methionine transport via diffusion (extracellular to periplasm) | L-Methionine [extracellular space] <-> L-Methionine [periplasm] | several | - | - | -
Magnesium (Mg+2) transport via diffusion (extracellular to periplasm) | Magnesium [extracellular space] <-> Magnesium [periplasm] | several | - | WP_093922092.1 or WP_093924194.1 | -
Manganese (Mn+2) transport via diffusion (extracellular to periplasm) | Mn2+ [extracellular space] <-> Mn2+ [periplasm] | several | - | WP_093922092.1 or WP_093924194.1 | -
Molybdate transport via diffusion (extracellular to periplasm) | Molybdate [extracellular space] <-> Molybdate [periplasm] | several | - | WP_093922092.1 or WP_093924194.1 | -
Methanesulfonate transport via diffusion (extracellular to periplasm) | Methanesulfonate [extracellular space] <-> Methanesulfonate [periplasm] | several | - | WP_093922092.1 or WP_093924194.1 | -
Sodium transport via diffusion (extracellular to periplasm) | Sodium [extracellular space] <-> Sodium [periplasm] | several | - | WP_093922092.1 or WP_093924194.1 | -
Ammonia transport via diffusion (extracellular to periplasm) | Ammonium [extracellular space] <-> Ammonium [periplasm] | several | - | WP_093922092.1 or WP_093924194.1 (can also be spontaneous) | -
Nickel transport via diffusion (extracellular to periplasm) | Nickel [extracellular space] <-> Nickel [periplasm] | several | - | WP_093922092.1 or WP_093924194.1 | -
Nitrite transport via diffusion (extracellular to periplasm) | Nitrite [extracellular space] <-> Nitrite [periplasm] | several | - | WP_093922092.1 or WP_093924194.1 | -
Nitrate transport via diffusion (extracellular to periplasm) | Nitrate [extracellular space] <-> Nitrate [periplasm] | several | - | WP_093922092.1 or WP_093924194.1 | -
Octanoate transport via diffusion (extracellular to periplasm) | Octanoate (n-C8:0) [extracellular space] <-> Octanoate (n-C8:0) [periplasm] | several | - | - | -
Phosphate transport via diffusion (extracellular to periplasm) | Phosphate [extracellular space] <-> Phosphate [periplasm] | several | - | WP_093922092.1 or WP_093924194.1 | -
Propionate transport via diffusion | Propionate (n-C3:0) [extracellular space] <-> Propionate (n-C3:0) [periplasm] | several | - | WP_093922092.1 or WP_093924194.1 | -
L-Prolinylglycine transport via diffusion (extracellular to periplasm) | L-Prolinylglycine [extracellular space] <-> L-Prolinylglycine [periplasm] | several | - | - | -
Pyruvate transport via diffusion (extracellular to periplasm) | Pyruvate [extracellular space] <-> Pyruvate [periplasm] | several | - | WP_093922092.1 or WP_093924194.1 | -
Sulfate transport via diffusion (extracellular to periplasm) | Sulfate [extracellular space] <-> Sulfate [periplasm] | several | - | WP_093922092.1 or WP_093924194.1 | -
D-tartrate transport via diffusion (extracellular to periplasm) | D-tartrate [extracellular space] <-> D-tartrate [periplasm] | several | - | - | -
Taurine transport via diffusion (extracellular to periplasm) | Taurine [extracellular space] <-> Taurine [periplasm] | several | - | WP_093922092.1 or WP_093924194.1 | -
L-valine transport via diffusion (extracellular to periplasm) | L-Valine [extracellular space] <-> L-Valine [periplasm] | several | - | WP_093922092.1 or WP_093924194.1 | -
Zinc (Zn+2) transport via diffusion (extracellular to periplasm) | Zinc [extracellular space] <-> Zinc [periplasm] | several | - | WP_093922092.1 or WP_093924194.1 | -

Genes: WP_093922268.1, WP_093922092.1, WP_093924194.1, WP_093922866.1, WP_093924178.1